L-homocysteine biosynthesis in Nonomuraea terrae

Class: Amino-acid biosynthesis. Proteins placed by automatic annotation (unreviewed entries).

Sub-pathway: L-homocysteine from S-adenosyl-L-homocysteine
Step 1 of 1: adenosylhomocysteinase (EC 3.13.2.1). Genes: ahcY (E1286_34595, A0A4R4Y6X9), ahcY (E1286_34590, A0A4R4Y8M8)
  S-adenosyl-L-homocysteine + H2O = L-homocysteine + adenosine [RHEA:21708]
